GMP biosynthesis in Parapedobacter composti

Class: Purine metabolism. Proteins placed by automatic annotation (unreviewed entries).

Sub-pathway: GMP from XMP (L-Gln route)
Step 1 of 1: GMP synthase (glutamine-hydrolyzing) (EC 6.3.5.2). Genes: guaA (SAMN05421747_11276, A0A1I1JJF0)
  XMP + L-glutamine + ATP + H2O = GMP + L-glutamate + AMP + diphosphate + 2 H(+) [RHEA:11680]
